MapMan bin: Redox homeostasis > enzymatic reactive oxygen scavenging > catalase
Species: Olea europaea
Database: MapMan bin assignment (PLAZA 5.0)
Identifier: 10.2.2
Parent bin: Redox homeostasis > enzymatic reactive oxygen scavenging

Genes assigned to this bin (4):
- Oeu029238.1
- Oeu022016.1
- Oeu033834.2
- Oeu042488.1
